Valine, leucine and isoleucine biosynthesis - Halalkalibacter krulwichiae
KEGG pathway bkw00290
Organism: Halalkalibacter krulwichiae (Prokaryotes > Bacteria > Bacilli > Halalkalibacter)
Genes are placed on KEGG's reference pathway by orthology. The organism may not use every step.
Class: Metabolism > Amino acid metabolism

Valine/isoleucine biosynthesis, pyruvate => valine / 2-oxobutanoate => isoleucine (module M00019, complete in this genome):
1. Pyruvate => (S)-2-Acetolactate. (S)-2-Acetolactate + CO2 <=> 2 Pyruvate (R00226, EC 2.2.1.6). Catalysed by acetolactate synthase I/II/III large subunit: mdlC_1 (BkAM31D_02785), ilvB_1 (BkAM31D_15830), ilvB_2 (BkAM31D_18290), mdlC_3 (BkAM31D_23520); acetolactate synthase I/III small subunit: ilvH (BkAM31D_18285).
2. (S)-2-Acetolactate <=> 3-Hydroxy-3-methyl-2-oxobutanoic acid (R05071, EC 1.1.1.86). Catalysed by ketol-acid reductoisomerase: ilvC (BkAM31D_18280).
3. 3-Hydroxy-3-methyl-2-oxobutanoic acid <=> (R)-2,3-Dihydroxy-3-methylbutanoate. (R)-2,3-Dihydroxy-3-methylbutanoate + NADP+ <=> 3-Hydroxy-3-methyl-2-oxobutanoic acid + NADPH + H+ (R04440, EC 1.1.1.86). Catalysed by ketol-acid reductoisomerase: ilvC.
- Alternative to steps 2-3: (S)-2-Acetolactate => (R)-2,3-Dihydroxy-3-methylbutanoate. (R)-2,3-Dihydroxy-3-methylbutanoate + NADP+ <=> (S)-2-Acetolactate + NADPH + H+ (R04439, EC 1.1.1.86). Catalysed by ketol-acid reductoisomerase: ilvC.
4. (R)-2,3-Dihydroxy-3-methylbutanoate => 3-Methyl-2-oxobutanoic acid. (R)-2,3-Dihydroxy-3-methylbutanoate <=> 3-Methyl-2-oxobutanoic acid + H2O (R04441, EC 4.2.1.9). Catalysed by dihydroxy-acid dehydratase: ilvD (BkAM31D_18300).
5. 3-Methyl-2-oxobutanoic acid => L-Valine. L-Valine + 2-Oxoglutarate <=> 3-Methyl-2-oxobutanoic acid + L-Glutamate (R01214, EC 2.6.1.42). Catalysed by branched-chain amino acid aminotransferase: ilvK (BkAM31D_13120), ilvE (BkAM31D_18305).
6. New starting compound: 2-Oxobutanoate => (S)-2-Aceto-2-hydroxybutanoate. Pyruvate + 2-Oxobutanoate <=> (S)-2-Aceto-2-hydroxybutanoate + CO2 (R08648, EC 2.2.1.6). Catalysed by acetolactate synthase I/II/III large subunit: mdlC_1, ilvB_1, ilvB_2, mdlC_3; acetolactate synthase I/III small subunit: ilvH.
7. (S)-2-Aceto-2-hydroxybutanoate <=> (R)-3-Hydroxy-3-methyl-2-oxopentanoate (R05069, EC 1.1.1.86). Catalysed by ketol-acid reductoisomerase: ilvC.
8. (R)-3-Hydroxy-3-methyl-2-oxopentanoate <=> (R)-2,3-Dihydroxy-3-methylpentanoate. (R)-2,3-Dihydroxy-3-methylpentanoate + NADP+ <=> (R)-3-Hydroxy-3-methyl-2-oxopentanoate + NADPH + H+ (R05068, EC 1.1.1.86). Catalysed by ketol-acid reductoisomerase: ilvC.
9. (R)-2,3-Dihydroxy-3-methylpentanoate => (S)-3-Methyl-2-oxopentanoic acid. (R)-2,3-Dihydroxy-3-methylpentanoate <=> (S)-3-Methyl-2-oxopentanoic acid + H2O (R05070, EC 4.2.1.9). Catalysed by dihydroxy-acid dehydratase: ilvD.
10. (S)-3-Methyl-2-oxopentanoic acid => L-Isoleucine. L-Isoleucine + 2-Oxoglutarate <=> (S)-3-Methyl-2-oxopentanoic acid + L-Glutamate (R02199, EC 2.6.1.42). Catalysed by branched-chain amino acid aminotransferase: ilvK, ilvE.

Leucine biosynthesis, 2-oxoisovalerate => 2-oxoisocaproate (module M00432, complete in this genome):
1. 3-Methyl-2-oxobutanoic acid + Acetyl-CoA => alpha-Isopropylmalate. alpha-Isopropylmalate + CoA <=> Acetyl-CoA + 3-Methyl-2-oxobutanoic acid + H2O (R01213, EC 2.3.3.13). Catalysed by 2-isopropylmalate synthase: leuA (BkAM31D_18275).
2. alpha-Isopropylmalate <=> (2R,3S)-3-Isopropylmalate. alpha-Isopropylmalate <=> 2-Isopropylmaleate + H2O (R03968, EC 4.2.1.33). Catalysed by 3-isopropylmalate/(R)-2-methylmalate dehydratase large subunit: leuC (BkAM31D_18265); 3-isopropylmalate/(R)-2-methylmalate dehydratase small subunit: leuD1 (BkAM31D_18260). Then: (2R,3S)-3-Isopropylmalate <=> 2-Isopropylmaleate + H2O (R04001, EC 4.2.1.33). Catalysed by 3-isopropylmalate/(R)-2-methylmalate dehydratase large subunit: leuC; 3-isopropylmalate/(R)-2-methylmalate dehydratase small subunit: leuD1.
3. (2R,3S)-3-Isopropylmalate => 4-Methyl-2-oxopentanoate. (2R,3S)-3-Isopropylmalate + NAD+ <=> (2S)-2-Isopropyl-3-oxosuccinate + NADH + H+ (R04426, EC 1.1.1.85). Catalysed by 3-isopropylmalate dehydrogenase: hicd (BkAM31D_07765), leuB (BkAM31D_18270). Then: 4-Methyl-2-oxopentanoate + CO2 <=> (2S)-2-Isopropyl-3-oxosuccinate (R01652). Non-enzymatic.

Isoleucine biosynthesis, pyruvate => 2-oxobutanoate (module M00535, partly present):
1. Pyruvate => (R)-2-Methylmalate. Reaction R07399. No gene is listed for this step.
2. (R)-2-Methylmalate => 2-Methylmaleate. (R)-2-Methylmalate <=> 2-Methylmaleate + H2O (R03896, EC 4.2.1.35). Catalysed by 3-isopropylmalate/(R)-2-methylmalate dehydratase large subunit: leuC; 3-isopropylmalate/(R)-2-methylmalate dehydratase small subunit: leuD1.
3. 2-Methylmaleate => D-erythro-3-Methylmalate. 2-Methylmaleate + H2O <=> D-erythro-3-Methylmalate (R03898, EC 4.2.1.35). Catalysed by 3-isopropylmalate/(R)-2-methylmalate dehydratase large subunit: leuC; 3-isopropylmalate/(R)-2-methylmalate dehydratase small subunit: leuD1.
4. D-erythro-3-Methylmalate => 2-Oxobutanoate. 2-Oxobutanoate + CO2 + NADH + H+ <=> D-erythro-3-Methylmalate + NAD+ (R00994, EC 1.1.1.85). Catalysed by 3-isopropylmalate dehydrogenase: hicd, leuB.

Further reactions:
- L-Threonine => 2-Oxobutanoate. L-Threonine <=> 2-Oxobutanoate + Ammonia (R00996, EC 4.3.1.19). Catalysed by threonine dehydratase: ilvA (BkAM31D_11275).
- 3-Methyl-2-oxobutanoic acid => L-Valine. L-Valine + H2O + NAD+ <=> 3-Methyl-2-oxobutanoic acid + Ammonia + NADH + H+ (R01434, EC 1.4.1.9). Catalysed by leucine dehydrogenase: ldh (BkAM31D_16800).
- (S)-3-Methyl-2-oxopentanoic acid => L-Isoleucine. L-Isoleucine + NAD+ + H2O <=> (S)-3-Methyl-2-oxopentanoic acid + Ammonia + NADH + H+ (R02196, EC 1.4.1.9). Catalysed by leucine dehydrogenase: ldh.
- L-Leucine <=> 4-Methyl-2-oxopentanoate. L-Leucine + H2O + NAD+ <=> 4-Methyl-2-oxopentanoate + Ammonia + NADH + H+ (R01088, EC 1.4.1.9). Catalysed by leucine dehydrogenase: ldh.
- L-Leucine <=> 4-Methyl-2-oxopentanoate. L-Leucine + 2-Oxoglutarate <=> 4-Methyl-2-oxopentanoate + L-Glutamate (R01090, EC 2.6.1.42). Catalysed by branched-chain amino acid aminotransferase: ilvK, ilvE.

Compounds on the reference map, across all species:
Pyruvate; Acetyl-CoA; 2-Oxobutanoate; L-Leucine; 3-Methyl-2-oxobutanoic acid; L-Valine; L-Threonine; 4-Methyl-2-oxopentanoate; L-Isoleucine; (S)-3-Methyl-2-oxopentanoic acid; 2-Methylmaleate; alpha-Isopropylmalate; (R)-2-Methylmalate; 2-Isopropylmaleate; 3-Hydroxy-3-methyl-2-oxobutanoic acid; (2S)-2-Isopropyl-3-oxosuccinate; (R)-2,3-Dihydroxy-3-methylbutanoate; (2R,3S)-3-Isopropylmalate; (S)-2-Aceto-2-hydroxybutanoate; (R)-2,3-Dihydroxy-3-methylpentanoate; (S)-2-Acetolactate; D-erythro-3-Methylmalate; (R)-3-Hydroxy-3-methyl-2-oxopentanoate

Modules complete in this genome:
- Valine/isoleucine biosynthesis, pyruvate => valine / 2-oxobutanoate => isoleucine (M00019)
- Isoleucine biosynthesis, threonine => 2-oxobutanoate => isoleucine (M00570)
- Leucine biosynthesis, 2-oxoisovalerate => 2-oxoisocaproate (M00432)

Related pathways:
- Glycine, serine and threonine metabolism; Valine, leucine and isoleucine degradation; Pyruvate metabolism
